Glycolysis / Gluconeogenesis - Psychrobacter alimentarius
KEGG pathway pali00010
Organism: Psychrobacter alimentarius (Prokaryotes > Bacteria > other Gammaproteobacteria > Psychrobacter)
Projected from a reference pathway through KEGG orthologs, so not all of it need apply to this organism.
Class: Metabolism > Carbohydrate metabolism

[Pyruvate oxidation, pyruvate => acetyl-CoA (module M00307, complete in this genome)]
1) Pyruvate + Thiamin diphosphate => 2-(alpha-Hydroxyethyl)thiamine diphosphate. Pyruvate + Thiamin diphosphate <=> 2-(alpha-Hydroxyethyl)thiamine diphosphate + CO2 (R00014, EC 1.2.4.1). Catalysed by pyruvate dehydrogenase E1 component: A3K91_1008.
2) 2-(alpha-Hydroxyethyl)thiamine diphosphate + Enzyme N6-(lipoyl)lysine <=> [Dihydrolipoyllysine-residue acetyltransferase] S-acetyldihydrolipoyllysine + Thiamin diphosphate (R03270, EC 1.2.4.1). Catalysed by pyruvate dehydrogenase E1 component: A3K91_1008.
3) [Dihydrolipoyllysine-residue acetyltransferase] S-acetyldihydrolipoyllysine <=> Acetyl-CoA + Enzyme N6-(dihydrolipoyl)lysine. Acetyl-CoA + Enzyme N6-(dihydrolipoyl)lysine <=> CoA + [Dihydrolipoyllysine-residue acetyltransferase] S-acetyldihydrolipoyllysine (R02569, EC 2.3.1.12). Catalysed by pyruvate dehydrogenase E2 component (dihydrolipoyllysine-residue acetyltransferase): A3K91_1009.
- Alternative to steps 1-3: Pyruvate => Acetyl-CoA. Pyruvate + CoA + NAD+ <=> Acetyl-CoA + CO2 + NADH + H+ (R00209, EC 1.2.1.104). Catalysed by pyruvate dehydrogenase E1 component: A3K91_1008; dihydrolipoyl dehydrogenase: A3K91_0133, A3K91_1848; pyruvate dehydrogenase E2 component (dihydrolipoyllysine-residue acetyltransferase): A3K91_1009.
4) Enzyme N6-(dihydrolipoyl)lysine <=> Enzyme N6-(lipoyl)lysine. Enzyme N6-(dihydrolipoyl)lysine + NAD+ <=> Enzyme N6-(lipoyl)lysine + NADH + H+ (R07618, EC 1.8.1.4). Catalysed by dihydrolipoyl dehydrogenase: A3K91_0133, A3K91_1848.

[Gluconeogenesis, oxaloacetate => fructose-6P (module M00003, partly present)]
1) Oxaloacetate => Phosphoenolpyruvate. Reaction R00431 or R00726 or R00341. No gene is listed for this step.
2) Phosphoenolpyruvate <=> 2-Phospho-D-glycerate. 2-Phospho-D-glycerate <=> Phosphoenolpyruvate + H2O (R00658, EC 4.2.1.11). Catalysed by enolase 1/2/3: A3K91_2090.
3) 2-Phospho-D-glycerate <=> 3-Phospho-D-glycerate (R01518, EC 5.4.2.12). Catalysed by 2,3-bisphosphoglycerate-independent phosphoglycerate mutase: A3K91_1917.
4) 3-Phospho-D-glycerate <=> 3-Phospho-D-glyceroyl phosphate. ATP + 3-Phospho-D-glycerate <=> ADP + 3-Phospho-D-glyceroyl phosphate (R01512, EC 2.7.2.3). Catalysed by phosphoglycerate kinase: A3K91_1909.
5) 3-Phospho-D-glyceroyl phosphate <=> D-Glyceraldehyde 3-phosphate. D-Glyceraldehyde 3-phosphate + Orthophosphate + NAD+ <=> 3-Phospho-D-glyceroyl phosphate + NADH + H+ (R01061, EC 1.2.1.12). Catalysed by glyceraldehyde 3-phosphate dehydrogenase (phosphorylating): A3K91_0829, A3K91_2053.
6) D-Glyceraldehyde 3-phosphate <=> Glycerone phosphate (R01015, EC 5.3.1.1). Catalysed by triosephosphate isomerase (TIM): A3K91_0083.
7) Glycerone phosphate + D-Glyceraldehyde 3-phosphate <=> D-Fructose 1,6-bisphosphate. D-Fructose 1,6-bisphosphate <=> Glycerone phosphate + D-Glyceraldehyde 3-phosphate (R01068, EC 4.1.2.13). Catalysed by fructose-bisphosphate aldolase, class I: A3K91_0106; fructose-bisphosphate aldolase, class II: A3K91_1907.
8) D-Fructose 1,6-bisphosphate => D-Fructose 6-phosphate. D-Fructose 1,6-bisphosphate + H2O <=> D-Fructose 6-phosphate + Orthophosphate (R00762, EC 3.1.3.11). Catalysed by fructose-1,6-bisphosphatase I: A3K91_0615.

[Further reactions]
- alpha-D-Glucose 6-phosphate <=> D-Fructose 6-phosphate (R13199, EC 5.3.1.9). Catalysed by glucose-6-phosphate isomerase: A3K91_0146.
- alpha-D-Glucose 6-phosphate <=> beta-D-Glucose 6-phosphate (R02739, EC 5.3.1.9). Catalysed by glucose-6-phosphate isomerase: A3K91_0146.
- alpha-D-Glucose 6-phosphate <=> beta-D-Fructose 6-phosphate (R02740, EC 5.3.1.9). Catalysed by glucose-6-phosphate isomerase: A3K91_0146.
- Pyruvate <=> Phosphoenolpyruvate. ATP + Pyruvate + H2O <=> AMP + Phosphoenolpyruvate + Orthophosphate (R00199, EC 2.7.9.2). Catalysed by pyruvate, water dikinase: A3K91_0990.
- Acetate => Acetyl-CoA. ATP + Acetate + CoA <=> AMP + Diphosphate + Acetyl-CoA (R00235, EC 6.2.1.1). Catalysed by acetyl-CoA synthetase: A3K91_1731, A3K91_0236.
- Acetaldehyde <=> Acetate. Acetaldehyde + NAD+ + H2O <=> Acetate + NADH + H+ (R00710, EC 1.2.1.3). Catalysed by aldehyde dehydrogenase (NAD+): A3K91_1537, A3K91_2008, A3K91_2018.
- Acetaldehyde <=> Acetate. Acetaldehyde + NADP+ + H2O <=> Acetate + NADPH + H+ (R00711, EC 1.2.1.-). Catalysed by aldehyde dehydrogenase: A3K91_2056.
- Ethanol <=> Acetaldehyde. Ethanol + NADP+ <=> Acetaldehyde + NADPH + H+ (R00746, EC 1.1.1.2). Catalysed by alcohol/geraniol dehydrogenase (NADP+): A3K91_0774.
- Ethanol <=> Acetaldehyde. Ethanol + NAD+ <=> Acetaldehyde + NADH + H+ (R00754, EC 1.1.1.1). Catalysed by S-(hydroxymethyl)glutathione dehydrogenase / alcohol dehydrogenase: A3K91_2162.
- D-Glucose 1-phosphate <=> alpha-D-Glucose 6-phosphate (R00959, EC 5.4.2.2). Catalysed by phosphomannomutase / phosphoglucomutase: A3K91_0671.

[Modules complete in this genome]
- Pyruvate oxidation, pyruvate => acetyl-CoA (M00307)
